Organism: Beta vulgaris
Source: MapMan bin assignment (PLAZA 5.0)

Male germ division (4):
EL10Ac4g08116 EL10Ac5g12559 EL10Ac7g16171 EL10Ac9g21244

Gamete fusion (6):
EL10Ac2g03979, EL10Ac3g05349, EL10Ac3g06634, EL10Ac4g10111, EL10Ac6g13217, EL10Ac8g20404

Central fertilization (1):
EL10Ac4g10024

Embryogenesis (7):
EL10Ac2g04621, EL10Ac3g07464, EL10Ac6g15375, EL10Ac6g15379, EL10Ac7g16266, EL10As3g23301, EL10As8g23882

MapMan bin: Cell cycle organisation > germline development
Identifier: 13.7
Parent bin: Cell cycle organisation
Child terms with annotated genes: Cell cycle organisation > germline development > male germ cell division (4); Cell cycle organisation > germline development > gamete fusion (6); Cell cycle organisation > germline development > central cell fertilization (1); Cell cycle organisation > germline development > embryogenesis (7)
